Organism: Thermodesulfatator indicus DSM 15286, genome GCF_000217795.1 (Thermodesulfobacteriota); 4 of 10 orthologous groups of one pathway present.

- PorA, Pyruvate:ferredoxin oxidoreductase or related 2-oxoacid:ferredoxin oxidoreductase, alpha subunit (COG0674; EC 1.2.7.1): THEIN_RS07215 (WP_013908028.1, 392 aa)
  2 oxidized [2Fe-2S]-[ferredoxin] + pyruvate + CoA = 2 reduced [2Fe-2S]-[ferredoxin] + acetyl-CoA + CO2 + H(+)
- PorB, Pyruvate:ferredoxin oxidoreductase or related 2-oxoacid:ferredoxin oxidoreductase, beta subunit (COG1013; EC 1.2.7.1): THEIN_RS07220 (WP_013908029.1, 312 aa)
  2 oxidized [2Fe-2S]-[ferredoxin] + pyruvate + CoA = 2 reduced [2Fe-2S]-[ferredoxin] + acetyl-CoA + CO2 + H(+)
- PorG, Pyruvate:ferredoxin oxidoreductase or related 2-oxoacid:ferredoxin oxidoreductase, gamma subunit (COG1014; EC 1.2.7.1): THEIN_RS00465 (WP_013906726.1, 196 aa), THEIN_RS07205 (WP_013908026.1, 183 aa)
  2 oxidized [2Fe-2S]-[ferredoxin] + pyruvate + CoA = 2 reduced [2Fe-2S]-[ferredoxin] + acetyl-CoA + CO2 + H(+)
- PorD, Pyruvate:ferredoxin oxidoreductase or related 2-oxoacid:ferredoxin oxidoreductase, delta subunit (COG1144; EC 1.2.7.1): THEIN_RS07210 (WP_013908027.1, 98 aa)
  2 oxidized [2Fe-2S]-[ferredoxin] + pyruvate + CoA = 2 reduced [2Fe-2S]-[ferredoxin] + acetyl-CoA + CO2 + H(+)
Not found in this genome: AcoB (COG0022), AceF (COG0508), AcoA (COG1071), PflD (COG1882), AceE (COG2609), PDC1 (COG3961)

Pathway or system: Pyruvate oxidation.
